Strigolactone signaling

Organism: Cajanus cajan
Source: Plant Reactome R-CCA-5654828; GO: response to strigolactone (GO:1902347)

Inferred computationally, by protein orthology, from the curated rice pathway; names of forms and residue numbers follow that pathway's proteins.

Part of: Hormone signaling, transport, and metabolism; Shoot gravitropism: development, growth, and architecture of shoot in response to gravity
Contains the pathways:
- Strigolactone biosynthesis

Steps (the source gives no order; links and order are inferred where one step's product is used by another):

Step 1. DWARF3 (D3) [nucleoplasm]->D53/D3 complex [nucleoplasm]
C.cajan_28490 + Homologues of DWARF53 (D53) → D53/D3 complex
Location: nucleoplasm
Where:
  Homologues of DWARF53 (D53) = any of C.cajan_19743, C.cajan_25764, C.cajan_15228
  D53/D3 complex = complex of C.cajan_28490, Homologues of DWARF53 (D53)
Follows, from another pathway: Expression of DWARF3 (in Strigolactone-mediated axillary bud dormancy and suppression of tillering)
Next: step 2

Step 2. Formation of D53 repressor complex
D53/D3 complex + TPL/TPR → D3/D53/TPR:TPL complex
Location: nucleoplasm
Where:
  TPL/TPR = any of Homologues of TPL/TPR1 (Os01g0254100), Homologues of TPR3 (LOC_Os03g14980)
  Homologues of TPL/TPR1 (Os01g0254100) = any of C.cajan_31775, C.cajan_10234, C.cajan_06862
  Homologues of TPR3 (LOC_Os03g14980) = any of C.cajan_02973, C.cajan_09155, C.cajan_02959, C.cajan_33059
  D3/D53/TPR:TPL complex = complex of TPL/TPR, D53/D3 complex

Step 3. Strigolactone (SL) binds to its receptor D14
C.cajan_28917 + strigolactone → Strigolactone D14 complex
Location: nucleoplasm
Where:
  Strigolactone D14 complex = complex of strigolactone, C.cajan_28917

Step 4. proteosome mediated degradation of D53
D53/Ubiquitination complex → proteosome mediated degraded D53
Location: nucleoplasm
Where:
  D53/Ubiquitination complex = complex of C.cajan_28490, Homologues of DWARF53 (D53), Ubiquitination complex, Ghost homologue of E2

Step 5. Transcription of IPA1
Outputs: C.cajan_09544
Location: nucleoplasm
Inhibited by: Homologues of DWARF53 (D53)

Members (sub-pathways included) (19): C.cajan_00953, C.cajan_02959, C.cajan_02973, C.cajan_06862, C.cajan_09155, C.cajan_09273, C.cajan_09544, C.cajan_10234, C.cajan_11046, C.cajan_15228, C.cajan_19743, C.cajan_25764, C.cajan_28490, C.cajan_28917, C.cajan_30388, C.cajan_31775, C.cajan_33059, C.cajan_44443, C.cajan_46447